One subsystem of AGORA2 Veillonella atypica ACS 134 V Col7a, a genome-scale metabolic model of Veillonella atypica ACS 134 V Col7a, version 2.01: 23 reactions and 30 genes.

1. alcohol dehydrogenase (ethanol), EC 1.1.1.1, 1.1.1.71
   Ethanol + Nicotinamide adenine dinucleotide <=> Acetaldehyde + proton + Nicotinamide adenine dinucleotide - reduced  (cytosol)
   Genes: (WP_005379607.1 or HMPREF9684_RS01825) or (HMPREF9684_RS01825 or WP_005379607.1)

2. Aldehyde Dehydrogenase (Acetaldehyde, NAD), EC 1.2.1.3, 1.2.1.5
   Acetaldehyde + Water + Nicotinamide adenine dinucleotide => Acetate + 2 proton + Nicotinamide adenine dinucleotide - reduced  (cytosol)
   Genes: WP_005379320.1

3. Acetyl Coenzyme A Synthetase, EC 6.2.1.1
   Acetate + ATP + Coenzyme A => Acetyl-CoA + AMP + Diphosphate  (cytosol)

4. aldehyde dehydrogenase D glyceraldehyde NAD
   D-Glyceraldehyde + Water + Nicotinamide adenine dinucleotide => D-glycerate + 2 proton + Nicotinamide adenine dinucleotide - reduced  (cytosol)
   Genes: WP_005379320.1

5. Enolase, EC 4.2.1.11
   D-Glycerate 2-phosphate <=> Water + Phosphoenolpyruvate  (cytosol)
   Genes: 866778.4.61_3.peg

6. Pyruvate Kinase, EC 2.7.1.40
   ADP + proton + Phosphoenolpyruvate => ATP + Pyruvate  (cytosol)
   Genes: 866778.4.165_36.peg

7. L-Lactate Dehydrogenase, EC 1.1.1.27
   L-lactate + Nicotinamide adenine dinucleotide <=> proton + Nicotinamide adenine dinucleotide - reduced + Pyruvate  (cytosol)
   Genes: (HMPREF9684_RS02560 or WP_005379823.1) or (WP_005379823.1 or HMPREF9684_RS02560)

8. phosphoenolpyruvate synthase, EC 2.7.9.2
   ATP + Water + Pyruvate => AMP + 2 proton + Phosphoenolpyruvate + hydrogenphosphate  (cytosol)
   Genes: HMPREF9684_RS00165 or WP_005376201.1

9. fructose-1-phosphate kinase, EC 2.7.1.56
   ATP + D-Fructose 1-phosphate => ADP + D-Fructose 1,6-bisphosphate + proton  (cytosol)
   Genes: unknown gene and (HMPREF9684_RS07445 or WP_005381296.1)

10. Fructose-Bisphosphate Aldolase, EC 4.1.2.13
   D-Fructose 1,6-bisphosphate <=> Dihydroxyacetone phosphate + Glyceraldehyde 3-phosphate  (cytosol)
   Genes: 866778.4.125_5.peg

11. Triose-Phosphate Isomerase, EC 5.3.1.1
   Dihydroxyacetone phosphate <=> Glyceraldehyde 3-phosphate  (cytosol)
   Genes: 866778.4.63_45.peg

12. Glyceraldehyde-3-Phosphate Dehydrogenase, EC 1.2.1.12, 1.2.1.59
   Glyceraldehyde 3-phosphate + Nicotinamide adenine dinucleotide + hydrogenphosphate <=> 3-Phospho-D-glyceroyl phosphate + proton + Nicotinamide adenine dinucleotide - reduced  (cytosol)
   Genes: 866778.4.65_11.peg

13. Phosphoglycerate Kinase, EC 2.7.2.3
   3-Phospho-D-glycerate + ATP <=> 3-Phospho-D-glyceroyl phosphate + ADP  (cytosol)
   Genes: 866778.4.64_30.peg

14. Fructose-Bisphosphatase, EC 3.1.3.11
   D-Fructose 1,6-bisphosphate + Water => D-Fructose 6-phosphate + hydrogenphosphate  (cytosol)
   Genes: 866778.4.522_10.peg

15. beta-D-Glucose 6-phosphate ketol-isomerase, EC 5.3.1.9
   beta-D-glucose 6-phosphate <=> D-Fructose 6-phosphate  (cytosol)
   Genes: WP_005381077.1 or HMPREF9684_RS06070

16. Phosphofructokinase, EC 2.7.1.11
   ATP + D-Fructose 6-phosphate => ADP + D-Fructose 1,6-bisphosphate + proton  (cytosol)
   Genes: 866778.4.48_22.peg

17. Glucose-6-Phosphate Isomerase, EC 5.3.1.9
   D-Glucose 6-phosphate <=> D-Fructose 6-phosphate  (cytosol)
   Genes: 866778.4.1179_27.peg

18. pyruvate dehydrogenase (dihydrolipoamide dehydrogenase), EC 1.8.1.4
   dihydrolipoamide + Nicotinamide adenine dinucleotide => proton + lipoamide + Nicotinamide adenine dinucleotide - reduced  (cytosol)
   Genes: (HMPREF9684_RS00885 or WP_005379362.1) or HMPREF9684_RS09200

19. 3-Phospho-D-erythronate hydro-lyase
   3-Phospho-D-erythronate <=> Water + Phosphoenol-4-deoxy-3-tetrulosonate  (cytosol)
   Genes: WP_005380242.1 or HMPREF9684_RS03940

20. Phosphofructokinase, EC 2.7.1.11
   ATP + D-Tagatose 6-phosphate => ADP + proton + D-Tagatose 1,6-biphosphate  (cytosol)
   Genes: (unknown gene and (WP_005381296.1 or HMPREF9684_RS07445)) or (WP_071585431.1 or HMPREF9684_RS00230) or ispE

21. Phosphoglycerate Mutase, EC 5.4.2.1, 5.4.2.11, 5.4.2.12
   D-Glycerate 2-phosphate <=> 3-Phospho-D-glycerate  (cytosol)
   Genes: 866778.4.62_34.peg

22. Phosphoglucomutase, EC 5.4.2.2, 5.4.2.5, 5.4.2.8
   D-Glucose 1-phosphate <=> D-Glucose 6-phosphate  (cytosol)
   Genes: HMPREF9684_RS08545

23. alpha-D-Glucose 6-phosphate ketol-isomerase, EC 5.3.1.9
   D-Glucose 6-phosphate <=> beta-D-glucose 6-phosphate  (cytosol)
   Genes: HMPREF9684_RS06070 or WP_005381077.1

Subsystem: Glycolysis/gluconeogenesis